Threonine biosynthesis in Candidatus Pacearchaeota archaeon

Genome GCA_026016245.1 (Other_Archaea); 1 of 3 orthologous groups present.

- SrkA, Homoserine kinase (COG2334; EC 2.7.1.39): IB618_04180 (UZE93926.1, 304 aa)
Not found in this genome: ThrB (COG0083), ThrC (COG0498)
